One subsystem of Path2Models BMID000000141856, a genome-scale metabolic model of Brachypodium distachyon: 2 reactions and 3 genes.
The model assigns no subsystems; reactions are grouped by the KEGG pathway of their KEGG reaction, so a group may be only a fragment of its pathway. Arrows are two-way because the pipeline did not curate directions.

- H(+) + CMP + Diacylglyceryl-2-aminoethylphosphonate <-> 1,2-diacyl-sn-glycerol + CMP-2-aminoethylphosphonate in the intracellular. CMP-2-aminoethylphosphonate:1,2-diacylglycerol ethanolaminephosphotransferase (EC 2.7.8.1), encoded by LOC100836263. KEGG R04920.
- H(+) + diphosphate(3-) + CMP-2-aminoethylphosphonate <-> (2-aminoethyl)phosphonic acid zwitterion + CTP(3-) in the intracellular. CTP:ethanolamine-phosphate cytidylyltransferase (EC 2.7.7.14), encoded by LOC100834656 or LOC100842358. KEGG R04247.

Subsystem: Phosphonate and phosphinate metabolism